L-phenylalanine biosynthesis in Prochlorothrix hollandica PCC 9006 = CALU 1027

Class: Amino-acid biosynthesis. Proteins placed by automatic annotation (unreviewed entries).

Sub-pathway: phenylpyruvate from prephenate
Step 1 of 1: prephenate dehydratase (EC 4.2.1.51). Genes: pheA (PROH_13875, A0A0M2PV05)
  prephenate + H(+) = 3-phenylpyruvate + CO2 + H2O [RHEA:21648]
